CDP-diacylglycerol biosynthesis in Caviibacterium pharyngocola

Class: Phospholipid metabolism. Proteins placed by automatic annotation (unreviewed entries).

Sub-pathway: CDP-diacylglycerol from sn-glycerol 3-phosphate
Step 1 of 3: glycerol-3-phosphate 1-O-acyltransferase (EC 2.3.1.15). Genes: plsB (CVP04_05630, A0A2M8RVC6)
  sn-glycerol 3-phosphate + an acyl-CoA = a 1-acyl-sn-glycero-3-phosphate + CoA [RHEA:15325]
Step 2 of 3: 1-acylglycerol-3-phosphate O-acyltransferase (EC 2.3.1.51). Genes: CVP04_01700 (A0A2M8RY60)
  a 1-acyl-sn-glycero-3-phosphate + an acyl-CoA = a 1,2-diacyl-sn-glycero-3-phosphate + CoA [RHEA:19709]
Step 3 of 3: phosphatidate cytidylyltransferase (EC 2.7.7.41). Genes: CVP04_12085 (A0A2M8RSL9)
  a 1,2-diacyl-sn-glycero-3-phosphate + CTP + H(+) = a CDP-1,2-diacyl-sn-glycerol + diphosphate [RHEA:16229]
